One subsystem of AGORA2 Veillonella dispar ATCC 17748, a genome-scale metabolic model of Veillonella dispar ATCC 17748, version 2.01: 4 reactions and 3 genes.

1. Dimethylallyltranstransferase, EC 2.5.1.1
   Dimethylallyl diphosphate + Isopentenyl diphosphate -> Geranyl diphosphate + Diphosphate  (cytosol)
   Genes: g.2193.peg.559 and (g.2193.peg.559 or g.2193.peg.88) and unknown genes

2. Geranyltranstransferase, EC 2.5.1.10
   Geranyl diphosphate + Isopentenyl diphosphate -> Farnesyl diphosphate + Diphosphate  (cytosol)
   Genes: (g.2193.peg.559 or g.2193.peg.88) and unknown gene and g.2193.peg.559 and unknown gene

3. Farnesyltranstransferase, EC 2.5.1.29
   Farnesyl diphosphate + Isopentenyl diphosphate -> 2-trans,6-trans,10-trans-geranylgeranyl diphosphate(3-) + Diphosphate  (cytosol)
   Genes: g.2193.peg.559 or g.2193.peg.88

4. Farnesyltranstransferase (Trans, Trans, Cis-Geranylgeranyl Diphosphate-Generating), EC 2.5.1.-
   Farnesyl diphosphate + Isopentenyl diphosphate -> Diphosphate + trans,trans,cis-Geranylgeranyl diphosphate  (cytosol)
   Genes: g.2193.peg.1333

Genes: g.2193.peg.559, g.2193.peg.88, g.2193.peg.1333

Subsystem: Cholesterol metabolism